Clusters of the STRING functional association network
Organism: Corchorus capsularis

Cation transporting ATPase, C-terminus, and Protein MIZU-KUSSEI 1-like, plant: CCACVL1_28808, CCACVL1_26707, CCACVL1_23024, CCACVL1_17654, CCACVL1_10657, CCACVL1_01756
Peptidyl-diphthamide metabolic process, and Elongator holoenzyme complex: CCACVL1_29635, CCACVL1_25998, CCACVL1_25781, CCACVL1_25473, CCACVL1_25244, CCACVL1_19610, CCACVL1_19500, CCACVL1_19439, CCACVL1_16906, CCACVL1_16264, CCACVL1_13269, CCACVL1_10814, CCACVL1_10242, CCACVL1_10018, CCACVL1_07083, CCACVL1_05659, CCACVL1_03939, CCACVL1_03940, CCACVL1_02879
P-type ATPase, C-terminal, and CDC50/LEM3 family: CCACVL1_29479, CCACVL1_29010, CCACVL1_25879, CCACVL1_25040, CCACVL1_22635, CCACVL1_18895, CCACVL1_18682, CCACVL1_10065, CCACVL1_08721, CCACVL1_03448, CCACVL1_03281, CCACVL1_03279
P-type ATPase, C-terminal, and CDC50/LEM3 family: CCACVL1_29010, CCACVL1_25879, CCACVL1_22635, CCACVL1_18682, CCACVL1_08721, CCACVL1_03448
Peptidyl-diphthamide metabolic process, and Elongation Factor G, domain II: CCACVL1_29635, CCACVL1_25998, CCACVL1_19439, CCACVL1_16264, CCACVL1_13269, CCACVL1_10814
Stem cell fate commitment, and Mitochondrion distribution: CCACVL1_26319, CCACVL1_24042, CCACVL1_14739, CCACVL1_07457, CCACVL1_00309
Calcium/proton exchanger CAX-like, and Annexin: CCACVL1_29007, CCACVL1_27653, CCACVL1_16111, CCACVL1_11156, CCACVL1_10438, CCACVL1_00409
Endoplasmic reticulum localization, and Bile acid and bile salt metabolism: CCACVL1_28394, CCACVL1_27365, CCACVL1_25777, CCACVL1_25664, CCACVL1_25616, CCACVL1_24238, CCACVL1_20313, CCACVL1_15563, CCACVL1_15380, CCACVL1_14310, CCACVL1_14311, CCACVL1_14324, CCACVL1_12959, CCACVL1_11580, CCACVL1_11506, CCACVL1_09407, CCACVL1_07413, CCACVL1_04265, CCACVL1_03907, CCACVL1_01421
Bap31/Bap29 transmembrane region, and Endoplasmic reticulum localization: CCACVL1_25777, CCACVL1_25664, CCACVL1_15563, CCACVL1_15380, CCACVL1_14310, CCACVL1_14324, CCACVL1_12959, CCACVL1_11580, CCACVL1_11506, CCACVL1_09407
Bap31/Bap29 transmembrane region, and Endoplasmic reticulum localization: CCACVL1_15380, CCACVL1_12959, CCACVL1_11580, CCACVL1_11506, CCACVL1_09407
Bile acid and bile salt metabolism, and Endoplasmic reticulum localization: CCACVL1_28394, CCACVL1_27365, CCACVL1_25616, CCACVL1_24238, CCACVL1_20313, CCACVL1_14311, CCACVL1_07413, CCACVL1_01421
Mixed, incl. P-type ATPase, C-terminal, and Protein oxidation: CCACVL1_28282, CCACVL1_23806, CCACVL1_19604, CCACVL1_16044, CCACVL1_10197, CCACVL1_09982, CCACVL1_06854
Mixed, incl. Nodulation protein S (NodS), and Probable O-methyltransferase UstE-like: CCACVL1_29135, CCACVL1_20875, CCACVL1_18997, CCACVL1_18108, CCACVL1_05373, CCACVL1_03140
Mixed, incl. Phospholipid catabolic process, and Phosphatidate phosphatase activity: CCACVL1_28820, CCACVL1_27885, CCACVL1_27035, CCACVL1_25798, CCACVL1_25512, CCACVL1_23598, CCACVL1_23328, CCACVL1_23327, CCACVL1_23294, CCACVL1_22416, CCACVL1_22384, CCACVL1_22387, CCACVL1_22030, CCACVL1_21088, CCACVL1_20976, CCACVL1_20658, CCACVL1_20693, CCACVL1_18932, CCACVL1_18761, CCACVL1_18644, CCACVL1_17650, CCACVL1_16893, CCACVL1_16163, CCACVL1_15947, CCACVL1_15311, CCACVL1_14185, CCACVL1_14190, CCACVL1_14191, CCACVL1_13981, CCACVL1_13076, CCACVL1_12953, CCACVL1_12572, CCACVL1_12316, CCACVL1_10985, CCACVL1_10958, CCACVL1_09123, CCACVL1_08874, CCACVL1_08570, CCACVL1_08248, CCACVL1_07714, CCACVL1_06124, CCACVL1_05077, CCACVL1_05076, CCACVL1_04987, PSD2, CCACVL1_00176
Phospholipid catabolic process, and Lysophospholipid acyltransferase activity: CCACVL1_28820, CCACVL1_27885, CCACVL1_27035, CCACVL1_23328, CCACVL1_23327, CCACVL1_23294, CCACVL1_22416, CCACVL1_22387, CCACVL1_21088, CCACVL1_20976, CCACVL1_18932, CCACVL1_18644, CCACVL1_17650, CCACVL1_16893, CCACVL1_16163, CCACVL1_15947, CCACVL1_15311, CCACVL1_14185, CCACVL1_14190, CCACVL1_14191, CCACVL1_12572, CCACVL1_12316, CCACVL1_10985, CCACVL1_10958, CCACVL1_09123, CCACVL1_08874, CCACVL1_08248, CCACVL1_07714, CCACVL1_06124, CCACVL1_05077, CCACVL1_05076, CCACVL1_04987, PSD2, CCACVL1_00176
Phospholipid catabolic process, and Plasmalogen synthase activity: CCACVL1_27885, CCACVL1_27035, CCACVL1_23328, CCACVL1_23327, CCACVL1_22416, CCACVL1_21088, CCACVL1_20976, CCACVL1_18932, CCACVL1_16893, CCACVL1_16163, CCACVL1_14185, CCACVL1_14191, CCACVL1_10985, CCACVL1_09123, CCACVL1_08874, CCACVL1_08248, CCACVL1_07714, CCACVL1_05077, CCACVL1_05076, PSD2, CCACVL1_00176
Phospholipase D, C-terminal, and Plasmalogen synthase activity: CCACVL1_23328, CCACVL1_22416, CCACVL1_21088, CCACVL1_18932, CCACVL1_16893, CCACVL1_14185, CCACVL1_14191, CCACVL1_09123, CCACVL1_08874, CCACVL1_05076
Plasmalogen synthase activity, and Lecithin:cholesterol/phospholipid:diacylglycerol acyltransferase: CCACVL1_22416, CCACVL1_18932, CCACVL1_14185, CCACVL1_08874, CCACVL1_05076
Phospholipase D, C-terminal: CCACVL1_23328, CCACVL1_21088, CCACVL1_16893, CCACVL1_14191, CCACVL1_09123
Phosphatidylethanolamine metabolic process, and Phospholipase D, C-terminal: CCACVL1_27035, CCACVL1_23327, CCACVL1_20976, CCACVL1_16163, PSD2
Mixed, incl. Diacylglycerol kinase, and Lysophospholipid acyltransferase activity: CCACVL1_28820, CCACVL1_23294, CCACVL1_22387, CCACVL1_18644, CCACVL1_17650, CCACVL1_15947, CCACVL1_15311, CCACVL1_14190, CCACVL1_12316, CCACVL1_10958, CCACVL1_06124, CCACVL1_04987
Lysophospholipid acyltransferase activity, and LIPIN family: CCACVL1_23294, CCACVL1_17650, CCACVL1_15947, CCACVL1_15311, CCACVL1_12316, CCACVL1_06124
Phosphatidate phosphatase activity, and Phospholipid:diacylglycerol acyltransferase activity: CCACVL1_25798, CCACVL1_25512, CCACVL1_23598, CCACVL1_22384, CCACVL1_20658, CCACVL1_20693, CCACVL1_18761, CCACVL1_13981, CCACVL1_13076, CCACVL1_08570
LIPIN family, and Diacylglycerol O-acyltransferase activity: CCACVL1_23598, CCACVL1_20658, CCACVL1_18761, CCACVL1_13981, CCACVL1_08570
Elongator holoenzyme complex: CCACVL1_25473, CCACVL1_25244, CCACVL1_05659, CCACVL1_03939, CCACVL1_03940
Mixed, incl. Acyl chain remodeling of CL, and Acyl chain remodelling of PG: CCACVL1_27106, CCACVL1_26171, CCACVL1_23500, CCACVL1_20442, CCACVL1_19495, CCACVL1_17140, CCACVL1_16646, CCACVL1_15439, CCACVL1_14322, CCACVL1_11330, CCACVL1_09499, CCACVL1_08862
Acyl chain remodelling of PG, and Cytidylyltransferase family: CCACVL1_23500, CCACVL1_20442, CCACVL1_19495, CCACVL1_16646, CCACVL1_15439, CCACVL1_14322, CCACVL1_11330
Mixed, incl. Protein of unknown function DUF3511, and Sterol catabolic process: CCACVL1_23718, CCACVL1_21508, CCACVL1_20891, CCACVL1_20657, CCACVL1_18684, CCACVL1_11408, CCACVL1_09181, CCACVL1_07423, CCACVL1_06612, CCACVL1_05511, CCACVL1_04847, CCACVL1_00633
Mixed, incl. Protein of unknown function DUF3511, and TRAPPII protein complex: CCACVL1_21508, CCACVL1_20891, CCACVL1_18684, CCACVL1_11408, CCACVL1_07423, CCACVL1_06612
Mixed, incl. DEP domain, and NLI interacting factor-like phosphatase: CCACVL1_25738, CCACVL1_13956, CCACVL1_10020, CCACVL1_07827, CCACVL1_06520, CCACVL1_06273
Diacylglycerol acyltransferase, and AB hydrolase 4 family: CCACVL1_22914, CCACVL1_13354, CCACVL1_12732, CCACVL1_10155, CCACVL1_10154
Ion channel CASTOR/POLLUX/SYM8-like, and Histone H4-R3 methylation: CCACVL1_30778, CCACVL1_29773, CCACVL1_27880, CCACVL1_27622, CCACVL1_22995
Macromolecule depalmitoylation, and Patatin-like phospholipase: CCACVL1_30617, CCACVL1_29168, CCACVL1_28858, CCACVL1_28727, CCACVL1_27933, CCACVL1_26344, CCACVL1_26326, CCACVL1_24884, CCACVL1_24886, CCACVL1_24502, CCACVL1_22944, CCACVL1_20691, CCACVL1_17988, CCACVL1_15320, CCACVL1_14932, CCACVL1_14876, CCACVL1_13964, CCACVL1_13097, CCACVL1_12892, CCACVL1_12893, CCACVL1_12519, CCACVL1_11877, CCACVL1_11568, CCACVL1_10167, CCACVL1_09554, CCACVL1_07790, CCACVL1_02141
Macromolecule depalmitoylation, and Glycerophosphodiester phosphodiesterase activity: CCACVL1_30617, CCACVL1_29168, CCACVL1_28858, CCACVL1_28727, CCACVL1_27933, CCACVL1_26326, CCACVL1_24884, CCACVL1_24886, CCACVL1_24502, CCACVL1_22944, CCACVL1_20691, CCACVL1_17988, CCACVL1_15320, CCACVL1_14932, CCACVL1_13097, CCACVL1_12519, CCACVL1_11568, CCACVL1_10167, CCACVL1_09554, CCACVL1_07790, CCACVL1_02141
Macromolecule depalmitoylation, and Glycerophosphodiester phosphodiesterase activity: CCACVL1_30617, CCACVL1_29168, CCACVL1_28858, CCACVL1_28727, CCACVL1_27933, CCACVL1_24886, CCACVL1_24502, CCACVL1_22944, CCACVL1_20691, CCACVL1_15320, CCACVL1_14932, CCACVL1_13097, CCACVL1_12519, CCACVL1_10167, CCACVL1_09554, CCACVL1_07790
Protein depalmitoylation, and Glycerophosphodiester phosphodiesterase activity: CCACVL1_30617, CCACVL1_28858, CCACVL1_28727, CCACVL1_27933, CCACVL1_24502, CCACVL1_15320, CCACVL1_14932, CCACVL1_12519, CCACVL1_10167, CCACVL1_09554, CCACVL1_07790
Protein depalmitoylation, and Glycerophospholipid catabolic process: CCACVL1_30617, CCACVL1_28858, CCACVL1_15320, CCACVL1_12519, CCACVL1_10167, CCACVL1_07790
Strictosidine synthase activity, and RNA exonuclease REXO1/REXO3/REXO4-like: CCACVL1_29689, CCACVL1_26430, CCACVL1_24994, CCACVL1_23810, CCACVL1_23809, CCACVL1_20742, CCACVL1_20489, CCACVL1_20261, CCACVL1_20116, CCACVL1_16418, CCACVL1_15410, CCACVL1_14829, CCACVL1_12818, CCACVL1_11299, CCACVL1_08108, CCACVL1_07128, CCACVL1_06951, CCACVL1_06378, CCACVL1_05630, CCACVL1_02130
Napin/ 2S seed storage protein/Conglutin, and Patatin-like phospholipase: CCACVL1_26344, CCACVL1_14876, CCACVL1_12892, CCACVL1_12893, CCACVL1_11877
PI Metabolism, and Synthesis of IP3 and IP4 in the cytosol: CCACVL1_30831, CCACVL1_30786, CCACVL1_30626, CCACVL1_30627, CCACVL1_29377, CCACVL1_29179, CCACVL1_27976, CCACVL1_27705, CCACVL1_27068, CCACVL1_26769, CCACVL1_26429, CCACVL1_25977, CCACVL1_24036, CCACVL1_23947, CCACVL1_23859, CCACVL1_23003, CCACVL1_22774, CCACVL1_21881, CCACVL1_21887, CCACVL1_21284, CCACVL1_20796, CCACVL1_20795, CCACVL1_20784, CCACVL1_20177, CCACVL1_19056, CCACVL1_18830, CCACVL1_18815, CCACVL1_17547, CCACVL1_17276, CCACVL1_17151, CCACVL1_17003, CCACVL1_16981, CCACVL1_16202, CCACVL1_16225, CCACVL1_15168, CCACVL1_14346, CCACVL1_14353, CCACVL1_12179, CCACVL1_10870, CCACVL1_10874, CCACVL1_10873, CCACVL1_10571, CCACVL1_10469, CCACVL1_08802, CCACVL1_08427, CCACVL1_08011, CCACVL1_07178, CCACVL1_07078, CCACVL1_06421, CCACVL1_05882, CCACVL1_05403, CCACVL1_05404, CCACVL1_05141, CCACVL1_03120, CCACVL1_02694, CCACVL1_01813, CCACVL1_00727
